EMBL GEMs Vibrio coralliilyticus OCN014: Glycerophospholipid metabolism
Organism: Vibrio coralliilyticus OCN014
156 reactions and 21 genes.
The model file names no subsystems; reactions are grouped by the subsystem or pathway that their identifiers have in BiGG, VMH, KEGG or MetaCyc, so a group may be only a fragment of its pathway.

- Dodecanoyl-ACP (n-C12:0ACP) + H+ + Phosphate -> Acyl carrier protein + Dodecanoly-phosphate (n-C12:0) in the cytosol. Acyl-(acyl carrier protein):phosphate acyltransferase (C12:0), encoded by acpP and WP_038512785.1.
- Dodecanoly-phosphate (n-C12:0) + Glycerol 3-phosphate -> 1-dodecanoyl-sn-glycerol 3-phosphate + H+ + Phosphate in the cytosol. Acyl-phosphate:glycerol-3-phosphate acyltransferase (C12:0), encoded by WP_006958174.1.
- 1-dodecanoyl-sn-glycerol 3-phosphate + Dodecanoyl-ACP (n-C12:0ACP) -> Acyl carrier protein + 1,2-didodecanoyl-sn-glycerol 3-phosphate in the cytosol. 1-tetradecanoyl-sn-glycerol 3-phosphate O-acyltransferase (n-C12:0) (EC 2.3.1.51), encoded by WP_006963147.1.
- CTP + H+ + 1,2-didodecanoyl-sn-glycerol 3-phosphate -> CDP-1,2-didodecanoylglycerol + Diphosphate in the cytosol. CDP-diacylglycerol synthetase (n-C12:0) (EC 2.7.7.41), encoded by WP_021456400.1.
- CDP-1,2-didodecanoylglycerol + Glycerol 3-phosphate -> CMP + H+ + Phosphatidylglycerophosphate (didodecanoyl, n-C12:0) in the cytosol. Phosphatidylglycerol synthase (n-C12:0) (EC 2.7.8.5), encoded by pgsA.
- H2O + Phosphatidylglycerophosphate (didodecanoyl, n-C12:0) -> Phosphatidylglycerol (didodecanoyl, n-C12:0) + Phosphate in the cytosol. Phosphatidylglycerol phosphate phosphatase (n-C14:0) (EC 3.1.3.27), encoded by WP_038509928.1 or WP_040122217.1.
- CDP-1,2-didodecanoylglycerol + L-Serine -> CMP + H+ + Phosphatidylserine (didodecanoyl, n-C12:0) in the cytosol. Phosphatidylserine syntase (n-C12:0) (EC 2.7.8.8), encoded by WP_038513957.1.
- H+ + Phosphatidylserine (didodecanoyl, n-C12:0) -> CO2 + Phosphatidylethanolamine (didodecanoyl, n-C12:0) in the cytosol. Phosphatidylserine decarboxylase (n-C12:0) (EC 4.1.1.65), no gene assigned.
- H2O + 1,2-didodecanoyl-sn-glycerol 3-phosphate -> 1,2-Diacyl-sn-glycerol (didodecanoyl, n-C12:0) + Phosphate in the cytosol. Phosphatidate phosphatase (n-C12:0), encoded by WP_040122217.1.
- 1,2-Diacyl-sn-glycerol (didodecanoyl, n-C12:0) + ATP -> ADP + H+ + 1,2-didodecanoyl-sn-glycerol 3-phosphate in the cytosol. Diacylglycerol kinase (n-C12:0), encoded by WP_006957297.1.
- Dodecanoly-phosphate (n-C12:0) + H2O -> Dodecanoate (n-C12:0) + 2 H+ + Phosphate in the cytosol. Acylphosphatase (C12:0), encoded by yccX.
- H+ + Myristoyl-ACP (n-C14:0ACP) + Phosphate -> Acyl carrier protein + Tetradecanoyl-phosphate (n-C14:0) in the cytosol. Acyl-(acyl carrier protein):phosphate acyltransferase (C14:0), encoded by acpP and WP_038512785.1.
- Glycerol 3-phosphate + Tetradecanoyl-phosphate (n-C14:0) -> 1-tetradecanoyl-sn-glycerol 3-phosphate + H+ + Phosphate in the cytosol. Acyl-phosphate:glycerol-3-phosphate acyltransferase (C14:0), encoded by WP_006958174.1.
- 1-tetradecanoyl-sn-glycerol 3-phosphate + Myristoyl-ACP (n-C14:0ACP) -> Acyl carrier protein + 1,2-ditetradecanoyl-sn-glycerol 3-phosphate in the cytosol. 1-tetradecanoyl-sn-glycerol 3-phosphate O-acyltransferase (n-C14:0) (EC 2.3.1.51), encoded by WP_006963147.1.
- CTP + H+ + 1,2-ditetradecanoyl-sn-glycerol 3-phosphate -> CDP-1,2-ditetradecanoylglycerol + Diphosphate in the cytosol. CDP-diacylglycerol synthetase (n-C14:0) (EC 2.7.7.41), encoded by WP_021456400.1.
- CDP-1,2-ditetradecanoylglycerol + Glycerol 3-phosphate -> CMP + H+ + Phosphatidylglycerophosphate (ditetradecanoyl, n-C14:0) in the cytosol. Phosphatidylglycerol synthase (n-C14:0), encoded by pgsA.
- H2O + Phosphatidylglycerophosphate (ditetradecanoyl, n-C14:0) -> Phosphatidylglycerol (ditetradecanoyl, n-C14:0) + Phosphate in the cytosol. Phosphatidylglycerol phosphate phosphatase (n-C14:0), encoded by WP_038509928.1 or WP_040122217.1.
- CDP-1,2-ditetradecanoylglycerol + L-Serine -> CMP + H+ + Phosphatidylserine (ditetradecanoyl, n-C14:0) in the cytosol. Phosphatidylserine syntase (n-C14:0), encoded by WP_038513957.1.
- H+ + Phosphatidylserine (ditetradecanoyl, n-C14:0) -> CO2 + Phosphatidylethanolamine (ditetradecanoyl, n-C14:0) in the cytosol. Phosphatidylserine decarboxylase (n-C14:0), no gene assigned.
- H2O + 1,2-ditetradecanoyl-sn-glycerol 3-phosphate -> 1,2-Diacyl-sn-glycerol (ditetradecanoyl, n-C14:0) + Phosphate in the cytosol. Phosphatidate phosphatase (n-C14:0), encoded by WP_040122217.1.
- 1,2-Diacyl-sn-glycerol (ditetradecanoyl, n-C14:0) + ATP -> ADP + H+ + 1,2-ditetradecanoyl-sn-glycerol 3-phosphate in the cytosol. Diacylglycerol kinase (n-C14:0), encoded by WP_006957297.1.
- H2O + Tetradecanoyl-phosphate (n-C14:0) -> 2 H+ + Phosphate + Tetradecanoate (n-C14:0) in the cytosol. Acylphosphatase (C14:0), encoded by yccX.
- H+ + Phosphate + Cis-tetradec-7-enoyl-[acyl-carrier protein] (n-C14:1) -> Acyl carrier protein + Tetradecanoyl-phosphate (n-C14:1) in the cytosol. Acyl-(acyl carrier protein):phosphate acyltransferase (C14:1), encoded by acpP and WP_038512785.1.
- Glycerol 3-phosphate + Tetradecanoyl-phosphate (n-C14:1) -> 1-tetradec-7-enoyl-sn-glycerol 3-phosphate + H+ + Phosphate in the cytosol. Acyl-phosphate:glycerol-3-phosphate acyltransferase (C14:1), encoded by WP_006958174.1.
- 1-tetradec-7-enoyl-sn-glycerol 3-phosphate + Cis-tetradec-7-enoyl-[acyl-carrier protein] (n-C14:1) -> Acyl carrier protein + 1,2-ditetradec-7-enoyl-sn-glycerol 3-phosphate in the cytosol. 1-tetradec-7-enoyl-sn-glycerol 3-phosphate O-acyltransferase (n-C14:1) (EC 2.3.1.51), encoded by WP_006963147.1.
- CTP + H+ + 1,2-ditetradec-7-enoyl-sn-glycerol 3-phosphate -> CDP-1,2-ditetradec-7-enoylglycerol + Diphosphate in the cytosol. CDP-diacylglycerol synthetase (n-C14:1) (EC 2.7.7.41), encoded by WP_021456400.1.
- CDP-1,2-ditetradec-7-enoylglycerol + Glycerol 3-phosphate -> CMP + H+ + Phosphatidylglycerophosphate (ditetradec-7-enoyl, n-C14:1) in the cytosol. Phosphatidylglycerol synthase (n-C14:1), encoded by pgsA.
- H2O + Phosphatidylglycerophosphate (ditetradec-7-enoyl, n-C14:1) -> Phosphatidylglycerol (ditetradec-7-enoyl, n-C14:1) + Phosphate in the cytosol. Phosphatidylglycerol phosphate phosphatase (n-C14:1), encoded by WP_038509928.1 or WP_040122217.1.
- CDP-1,2-ditetradec-7-enoylglycerol + L-Serine -> CMP + H+ + Phosphatidylserine (ditetradec-7-enoyl, n-C14:1) in the cytosol. Phosphatidylserine syntase (n-C14:1), encoded by WP_038513957.1.
- H+ + Phosphatidylserine (ditetradec-7-enoyl, n-C14:1) -> CO2 + Phosphatidylethanolamine (ditetradec-7-enoyl, n-C14:1) in the cytosol. Phosphatidylserine decarboxylase (n-C14:1), no gene assigned.
- H2O + 1,2-ditetradec-7-enoyl-sn-glycerol 3-phosphate -> 1,2-Diacyl-sn-glycerol (ditetradec-7-enoyl, n-C14:1) + Phosphate in the cytosol. Phosphatidate phosphatase (n-C14:1), encoded by WP_040122217.1.
- 1,2-Diacyl-sn-glycerol (ditetradec-7-enoyl, n-C14:1) + ATP -> ADP + H+ + 1,2-ditetradec-7-enoyl-sn-glycerol 3-phosphate in the cytosol. Diacylglycerol kinase (n-C14:1), encoded by WP_006957297.1.
- H2O + Tetradecanoyl-phosphate (n-C14:1) -> 2 H+ + Phosphate + Tetradecenoate (n-C14:1) in the cytosol. Acylphosphatase (C14:1), encoded by yccX.
- H+ + Palmitoyl-ACP (n-C16:0ACP) + Phosphate -> Acyl carrier protein + Hexadecanoyl-phosphate (n-C16:0) in the cytosol. Acyl-(acyl carrier protein):phosphate acyltransferase (C16:0), encoded by acpP and WP_038512785.1.
- Glycerol 3-phosphate + Hexadecanoyl-phosphate (n-C16:0) -> 1-hexadecanoyl-sn-glycerol 3-phosphate + H+ + Phosphate in the cytosol. Acyl-phosphate:glycerol-3-phosphate acyltransferase (C16:0), encoded by WP_006958174.1.
- 1-hexadecanoyl-sn-glycerol 3-phosphate + Palmitoyl-ACP (n-C16:0ACP) -> Acyl carrier protein + 1,2-dihexadecanoyl-sn-glycerol 3-phosphate in the cytosol. 1-hexadecanoyl-sn-glycerol 3-phosphate O-acyltransferase (n-C16:0) (EC 2.3.1.51), encoded by WP_006963147.1.
- CTP + H+ + 1,2-dihexadecanoyl-sn-glycerol 3-phosphate -> CDP-1,2-dihexadecanoylglycerol + Diphosphate in the cytosol. CDP-diacylglycerol synthetase (n-C16:0) (EC 2.7.7.41), encoded by WP_021456400.1.
- CDP-1,2-dihexadecanoylglycerol + Glycerol 3-phosphate -> CMP + H+ + Phosphatidylglycerophosphate (dihexadecanoyl, n-C16:0) in the cytosol. Phosphatidylglycerol synthase (n-C16:0) (EC 2.7.8.5), encoded by pgsA.
- H2O + Phosphatidylglycerophosphate (dihexadecanoyl, n-C16:0) -> Phosphatidylglycerol (dihexadecanoyl, n-C16:0) + Phosphate in the cytosol. Phosphatidylglycerol phosphate phosphatase (n-C16:0) (EC 3.1.3.27), encoded by WP_038509928.1 or WP_040122217.1.
- CDP-1,2-dihexadecanoylglycerol + L-Serine -> CMP + H+ + Phosphatidylserine (dihexadecanoyl, n-C16:0) in the cytosol. Phosphatidylserine syntase (n-C16:0) (EC 2.7.8.8), encoded by WP_038513957.1.
- H+ + Phosphatidylserine (dihexadecanoyl, n-C16:0) -> CO2 + Phosphatidylethanolamine (dihexadecanoyl, n-C16:0) in the cytosol. Phosphatidylserine decarboxylase (n-C16:0) (EC 4.1.1.65), no gene assigned.
- H2O + 1,2-dihexadecanoyl-sn-glycerol 3-phosphate -> 1,2-Diacyl-sn-glycerol (dihexadecanoyl, n-C16:0) + Phosphate in the cytosol. Phosphatidate phosphatase (n-C16:0) (EC 3.1.3.4), encoded by WP_040122217.1.
- 1,2-Diacyl-sn-glycerol (dihexadecanoyl, n-C16:0) + ATP -> ADP + H+ + 1,2-dihexadecanoyl-sn-glycerol 3-phosphate in the cytosol. Diacylglycerol kinase (n-C16:0) (EC 2.7.1.107), encoded by WP_006957297.1.
- H2O + Hexadecanoyl-phosphate (n-C16:0) -> 2 H+ + Hexadecanoate (n-C16:0) + Phosphate in the cytosol. Acylphosphatase (C16:0), encoded by yccX.
- 2-Acyl-sn-glycero-3-phosphoethanolamine (n-C16:0) + ATP + Hexadecanoate (n-C16:0) -> AMP + Phosphatidylethanolamine (dihexadecanoyl, n-C16:0) + Diphosphate in the cytosol. 2-acyl-glycerophospho-ethanolamine acyltransferase (n-C16:0) (EC 2.3.1.40), encoded by WP_038512695.1.
- H+ + Cis-hexadec-9-enoyl-[acyl-carrier protein] (n-C16:1) + Phosphate -> Acyl carrier protein + Hexadecanoyl-phosphate (n-C16:1) in the cytosol. Acyl-(acyl carrier protein):phosphate acyltransferase (C16:1), encoded by acpP and WP_038512785.1.
- Glycerol 3-phosphate + Hexadecanoyl-phosphate (n-C16:1) -> 1-hexadec-9-enoyl-sn-glycerol 3-phosphate + H+ + Phosphate in the cytosol. Acyl-phosphate:glycerol-3-phosphate acyltransferase (C16:1), encoded by WP_006958174.1.
- 1-hexadec-9-enoyl-sn-glycerol 3-phosphate + Cis-hexadec-9-enoyl-[acyl-carrier protein] (n-C16:1) -> Acyl carrier protein + 1,2-dihexadec-9-enoyl-sn-glycerol 3-phosphate in the cytosol. 1-hexadec-7-enoyl-sn-glycerol 3-phosphate O-acyltransferase (n-C16:1) (EC 2.3.1.51), encoded by WP_006963147.1.
- CTP + H+ + 1,2-dihexadec-9-enoyl-sn-glycerol 3-phosphate -> CDP-1,2-dihexadec-9-enoylglycerol + Diphosphate in the cytosol. CDP-diacylglycerol synthetase (n-C16:1) (EC 2.7.7.41), encoded by WP_021456400.1.
- CDP-1,2-dihexadec-9-enoylglycerol + Glycerol 3-phosphate -> CMP + H+ + Phosphatidylglycerophosphate (dihexadec-9-enoyl, n-C16:1) in the cytosol. Phosphatidylglycerol synthase (n-C16:1) (EC 2.7.8.5), encoded by pgsA.
- H2O + Phosphatidylglycerophosphate (dihexadec-9-enoyl, n-C16:1) -> Phosphatidylglycerol (dihexadec-9-enoyl, n-C16:1) + Phosphate in the cytosol. Phosphatidylglycerol phosphate phosphatase (n-C16:1) (EC 3.1.3.27), encoded by WP_038509928.1 or WP_040122217.1.
- CDP-1,2-dihexadec-9-enoylglycerol + L-Serine -> CMP + H+ + Phosphatidylserine (dihexadec-9-enoyl, n-C16:1) in the cytosol. Phosphatidylserine syntase (n-C16:1) (EC 2.7.8.8), encoded by WP_038513957.1.
- H+ + Phosphatidylserine (dihexadec-9-enoyl, n-C16:1) -> CO2 + Phosphatidylethanolamine (dihexadec-9enoyl, n-C16:1) in the cytosol. Phosphatidylserine decarboxylase (n-C16:1) (EC 4.1.1.65), no gene assigned.
- H2O + 1,2-dihexadec-9-enoyl-sn-glycerol 3-phosphate -> 1,2-Diacyl-sn-glycerol (dihexadec-9-enoyl, n-C16:1) + Phosphate in the cytosol. Phosphatidate phosphatase (n-C16:1), encoded by WP_040122217.1.
- 1,2-Diacyl-sn-glycerol (dihexadec-9-enoyl, n-C16:1) + ATP -> ADP + H+ + 1,2-dihexadec-9-enoyl-sn-glycerol 3-phosphate in the cytosol. Diacylglycerol kinase (n-C16:1), encoded by WP_006957297.1.
- H2O + Hexadecanoyl-phosphate (n-C16:1) -> 2 H+ + Hexadecenoate (n-C16:1) + Phosphate in the cytosol. Acylphosphatase (C16:1), encoded by yccX.
- 2-Acyl-sn-glycero-3-phosphoglycerol (n-C16:1) + ATP + Hexadecenoate (n-C16:1) -> AMP + Phosphatidylglycerol (dihexadec-9-enoyl, n-C16:1) + Diphosphate in the cytosol. 2-acyl-glycerophospho-glycerol acyltransferase (n-C16:1), encoded by WP_038512695.1.
- H+ + Octadecanoyl-ACP (n-C18:0ACP) + Phosphate -> Acyl carrier protein + Octadecanoyl-phosphate (n-C18:0) in the cytosol. Acyl-(acyl carrier protein):phosphate acyltransferase (C18:0), encoded by acpP and WP_038512785.1.
- Glycerol 3-phosphate + Octadecanoyl-phosphate (n-C18:0) -> 1-octadecanoyl-sn-glycerol 3-phosphate + H+ + Phosphate in the cytosol. Acyl-phosphate:glycerol-3-phosphate acyltransferase (C18:0), encoded by WP_006958174.1.
- 1-octadecanoyl-sn-glycerol 3-phosphate + Octadecanoyl-ACP (n-C18:0ACP) -> Acyl carrier protein + 1,2-dioctadecanoyl-sn-glycerol 3-phosphate in the cytosol. 1-octadecanoyl-sn-glycerol 3-phosphate O-acyltransferase (n-C18:0) (EC 2.3.1.51), encoded by WP_006963147.1.
- CTP + H+ + 1,2-dioctadecanoyl-sn-glycerol 3-phosphate -> CDP-1,2-dioctadecanoylglycerol + Diphosphate in the cytosol. CDP-diacylglycerol synthetase (n-C18:0) (EC 2.7.7.41), encoded by WP_021456400.1.
- CDP-1,2-dioctadecanoylglycerol + Glycerol 3-phosphate -> CMP + H+ + Phosphatidylglycerophosphate (dioctadecanoyl, n-C18:0) in the cytosol. Phosphatidylglycerol synthase (n-C18:0) (EC 2.7.8.5), encoded by pgsA.
- H2O + Phosphatidylglycerophosphate (dioctadecanoyl, n-C18:0) -> Phosphatidylglycerol (dioctadecanoyl, n-C18:0) + Phosphate in the cytosol. Phosphatidylglycerol phosphate phosphatase (n-C18:0) (EC 3.1.3.27), encoded by WP_038509928.1 or WP_040122217.1.
- CDP-1,2-dioctadecanoylglycerol + L-Serine -> CMP + H+ + Phosphatidylserine (dioctadecanoyl, n-C18:0) in the cytosol. Phosphatidylserine syntase (n-C18:0) (EC 2.7.8.8), encoded by WP_038513957.1.
- H+ + Phosphatidylserine (dioctadecanoyl, n-C18:0) -> CO2 + Phosphatidylethanolamine (dioctadecanoyl, n-C18:0) in the cytosol. Phosphatidylserine decarboxylase (n-C18:0) (EC 4.1.1.65), no gene assigned.
- H2O + 1,2-dioctadecanoyl-sn-glycerol 3-phosphate -> 1,2-Diacyl-sn-glycerol (dioctadecanoyl, n-C18:0) + Phosphate in the cytosol. Phosphatidate phosphatase (n-C18:0), encoded by WP_040122217.1.
- 1,2-Diacyl-sn-glycerol (dioctadecanoyl, n-C18:0) + ATP -> ADP + H+ + 1,2-dioctadecanoyl-sn-glycerol 3-phosphate in the cytosol. Diacylglycerol kinase (n-C18:0), encoded by WP_006957297.1.
- H2O + Octadecanoyl-phosphate (n-C18:0) -> 2 H+ + Octadecanoate (n-C18:0) + Phosphate in the cytosol. Acylphosphatase (C18:0), encoded by yccX.
- 2-Acyl-sn-glycero-3-phosphoethanolamine (n-C18:0) + ATP + Octadecanoate (n-C18:0) -> AMP + Phosphatidylethanolamine (dioctadecanoyl, n-C18:0) + Diphosphate in the cytosol. 2-acyl-glycerophospho-ethanolamine acyltransferase (n-C18:0) (EC 2.3.1.40), encoded by WP_038512695.1.
- H+ + Cis-octadec-11-enoyl-[acyl-carrier protein] (n-C18:1) + Phosphate -> Acyl carrier protein + Octadecanoyl-phosphate (n-C18:1) in the cytosol. Acyl-(acyl carrier protein):phosphate acyltransferase (C18:1), encoded by acpP and WP_038512785.1.
- Glycerol 3-phosphate + Octadecanoyl-phosphate (n-C18:1) -> 1-octadec-11-enoyl-sn-glycerol 3-phosphate + H+ + Phosphate in the cytosol. Acyl-phosphate:glycerol-3-phosphate acyltransferase (C18:1), encoded by WP_006958174.1.
- 1-octadec-11-enoyl-sn-glycerol 3-phosphate + Cis-octadec-11-enoyl-[acyl-carrier protein] (n-C18:1) -> Acyl carrier protein + 1,2-dioctadec-11-enoyl-sn-glycerol 3-phosphate in the cytosol. 1-octadec-7-enoyl-sn-glycerol 3-phosphate O-acyltransferase (n-C18:1) (EC 2.3.1.51), encoded by WP_006963147.1.
- CTP + H+ + 1,2-dioctadec-11-enoyl-sn-glycerol 3-phosphate -> CDP-1,2-dioctadec-11-enoylglycerol + Diphosphate in the cytosol. CDP-diacylglycerol synthetase (n-C18:1) (EC 2.7.7.41), encoded by WP_021456400.1.
- CDP-1,2-dioctadec-11-enoylglycerol + Glycerol 3-phosphate -> CMP + H+ + Phosphatidylglycerophosphate (dioctadec-11-enoyl, n-C18:1) in the cytosol. Phosphatidylglycerol synthase (n-C18:1) (EC 2.7.8.5), encoded by pgsA.
- H2O + Phosphatidylglycerophosphate (dioctadec-11-enoyl, n-C18:1) -> Phosphatidylglycerol (dioctadec-11-enoyl, n-C18:1) + Phosphate in the cytosol. Phosphatidylglycerol phosphate phosphatase (n-C18:1) (EC 3.1.3.27), encoded by WP_038509928.1 or WP_040122217.1.
- CDP-1,2-dioctadec-11-enoylglycerol + L-Serine -> CMP + H+ + Phosphatidylserine (dioctadec-11-enoyl, n-C18:1) in the cytosol. Phosphatidylserine syntase (n-C18:1) (EC 2.7.8.8), encoded by WP_038513957.1.
- H+ + Phosphatidylserine (dioctadec-11-enoyl, n-C18:1) -> CO2 + Phosphatidylethanolamine (dioctadec-11-enoyl, n-C18:1) in the cytosol. Phosphatidylserine decarboxylase (n-C18:1) (EC 4.1.1.65), no gene assigned.
- H2O + 1,2-dioctadec-11-enoyl-sn-glycerol 3-phosphate -> 1,2-Diacyl-sn-glycerol (dioctadec-11-enoyl, n-C18:1) + Phosphate in the cytosol. Phosphatidate phosphatase (n-C18:1), encoded by WP_040122217.1.
- 1,2-Diacyl-sn-glycerol (dioctadec-11-enoyl, n-C18:1) + ATP -> ADP + H+ + 1,2-dioctadec-11-enoyl-sn-glycerol 3-phosphate in the cytosol. Diacylglycerol kinase (n-C18:1), encoded by WP_006957297.1.
- H2O + Octadecanoyl-phosphate (n-C18:1) -> 2 H+ + Octadecenoate (n-C18:1) + Phosphate in the cytosol. Acylphosphatase (C18:1), encoded by yccX.
- Sn-Glycero-3-phosphocholine + H2O -> Choline + Glycerol 3-phosphate + H+ in the cytosol. Glycerophosphodiester phosphodiesterase (Glycerophosphocholine) (EC 3.1.4.46), encoded by WP_038513557.1 or WP_040122278.1 or WP_052131766.1.
- Dodecanoyl-ACP (n-C12:0ACP) + Glycerol 3-phosphate -> 1-dodecanoyl-sn-glycerol 3-phosphate + Acyl carrier protein in the cytosol. Glycerol-3-phosphate acyltransferase (C12:0) (EC 2.3.1.15), encoded by WP_038514516.1 or (acpP and WP_038514516.1).
- Glycerol 3-phosphate + Myristoyl-ACP (n-C14:0ACP) -> 1-tetradecanoyl-sn-glycerol 3-phosphate + Acyl carrier protein in the cytosol. Glycerol-3-phosphate acyltransferase (C14:0) (EC 2.3.1.15), encoded by WP_038514516.1 or (acpP and WP_038514516.1).
- Glycerol 3-phosphate + Cis-tetradec-7-enoyl-[acyl-carrier protein] (n-C14:1) -> 1-tetradec-7-enoyl-sn-glycerol 3-phosphate + Acyl carrier protein in the cytosol. Glycerol-3-phosphate acyltransferase (C14:1) (EC 2.3.1.15), encoded by WP_038514516.1 or (acpP and WP_038514516.1).
- Glycerol 3-phosphate + Palmitoyl-ACP (n-C16:0ACP) -> 1-hexadecanoyl-sn-glycerol 3-phosphate + Acyl carrier protein in the cytosol. Glycerol-3-phosphate acyltransferase (C16:0) (EC 2.3.1.15), encoded by WP_038514516.1 or (acpP and WP_038514516.1).
- Glycerol 3-phosphate + Cis-hexadec-9-enoyl-[acyl-carrier protein] (n-C16:1) -> 1-hexadec-9-enoyl-sn-glycerol 3-phosphate + Acyl carrier protein in the cytosol. Glycerol-3-phosphate acyltransferase (C16:1) (EC 2.3.1.15), encoded by WP_038514516.1 or (acpP and WP_038514516.1).
- Glycerol 3-phosphate + Octadecanoyl-ACP (n-C18:0ACP) -> 1-octadecanoyl-sn-glycerol 3-phosphate + Acyl carrier protein in the cytosol. Glycerol-3-phosphate acyltransferase (C18:0) (EC 2.3.1.15), encoded by WP_038514516.1 or (acpP and WP_038514516.1).
- Glycerol 3-phosphate + Cis-octadec-11-enoyl-[acyl-carrier protein] (n-C18:1) -> 1-octadec-11-enoyl-sn-glycerol 3-phosphate + Acyl carrier protein in the cytosol. Glycerol-3-phosphate acyltransferase (C18:1) (EC 2.3.1.15), encoded by WP_038514516.1 or (acpP and WP_038514516.1).
- Glycerol 3-phosphate + Nicotinamide adenine dinucleotide <-> Dihydroxyacetone phosphate + H+ + Nicotinamide adenine dinucleotide - reduced in the cytosol. Glycerol-3-phosphate dehydrogenase (NAD) (EC 1.1.1.94), encoded by WP_040121774.1.
- Dihydroxyacetone phosphate + H+ + Nicotinamide adenine dinucleotide phosphate - reduced -> Glycerol 3-phosphate + Nicotinamide adenine dinucleotide phosphate in the cytosol. Glycerol-3-phosphate dehydrogenase (NADP) (EC 1.1.1.94), encoded by WP_038513876.1.
- Sn-Glycero-3-phosphocholine + H2O -> Choline + Glycerol 3-phosphate + H+ in the periplasm. Glycerophosphodiester phosphodiesterase (Glycerophosphocholine) (EC 3.1.4.46), encoded by WP_038513557.1.
- Glycerophosphoserine + H2O -> Glycerol 3-phosphate + H+ + L-Serine in the cytosol. Glycerophosphodiester phosphodiesterase (Glycerophosphoserine) (EC 3.1.4.46), encoded by WP_038513557.1 or WP_040122278.1.
- Glycerophosphoserine + H2O -> Glycerol 3-phosphate + H+ + L-Serine in the periplasm. Glycerophosphodiester phosphodiesterase (Glycerophosphoserine) (EC 3.1.4.46), encoded by WP_038513557.1.
- Glycerophosphoglycerol + H2O -> Glycerol + Glycerol 3-phosphate + H+ in the periplasm. Glycerophosphodiester phosphodiesterase (Glycerophosphoglycerol) (EC 3.1.4.46), encoded by WP_038513557.1.
- 2 Phosphatidylglycerol (didodecanoyl, n-C12:0) <-> Cardiolipin (tetradodecanoyl, n-C12:0) + Glycerol in the periplasm. Cardiolipin synthase (periplasmic, n-C12:0), encoded by WP_038510694.1.
- Cardiolipin (tetradodecanoyl, n-C12:0) + H2O -> H+ + 1,2-didodecanoyl-sn-glycerol 3-phosphate + Phosphatidylglycerol (didodecanoyl, n-C12:0) in the periplasm. Cardiolipin hydrolase (periplasm, n-C12:0), no gene assigned.
- H2O + 1,2-didodecanoyl-sn-glycerol 3-phosphate -> 1-dodecanoyl-sn-glycerol 3-phosphate + Dodecanoate (n-C12:0) + H+ in the periplasm. Phospholipase A2 (phosphatidate, n-C12:0) (periplasm) (EC 3.1.1.4), no gene assigned.
- 1-dodecanoyl-sn-glycerol 3-phosphate + H2O -> Dodecanoate (n-C12:0) + Glycerol 3-phosphate + H+ in the periplasm. Lysophospholipase L1 (2-acylglycerophosphotidate, n-C12:0) (periplasm) (EC 3.1.1.5), encoded by WP_040121655.1.
- H2O + Phosphatidylglycerol (didodecanoyl, n-C12:0) -> 2-Acyl-sn-glycero-3-phosphoglycerol (n-C12:0) + Dodecanoate (n-C12:0) + H+ in the periplasm. Phospholipase A1 (phosphatidylglycerol, n-C12:0) (periplasm), no gene assigned.
- 2 Phosphatidylglycerol (ditetradecanoyl, n-C14:0) <-> Cardiolipin (tetratetradecanoyl, n-C14:0) + Glycerol in the periplasm. Cardiolipin synthase (periplasmic, n-C14:0), encoded by WP_038510694.1.
- Cardiolipin (tetratetradecanoyl, n-C14:0) + H2O -> H+ + 1,2-ditetradecanoyl-sn-glycerol 3-phosphate + Phosphatidylglycerol (ditetradecanoyl, n-C14:0) in the periplasm. Cardiolipin hydrolase (periplasm, n-C14:0), no gene assigned.
- H2O + 1,2-ditetradecanoyl-sn-glycerol 3-phosphate -> 1-tetradecanoyl-sn-glycerol 3-phosphate + H+ + Tetradecanoate (n-C14:0) in the periplasm. Phospholipase A2 (phosphatidate, n-C14:0) (periplasm) (EC 3.1.1.4), no gene assigned.
- 1-tetradecanoyl-sn-glycerol 3-phosphate + H2O -> Glycerol 3-phosphate + H+ + Tetradecanoate (n-C14:0) in the periplasm. Lysophospholipase L1 (2-acylglycerophosphotidate, n-C14:0) (periplasm) (EC 3.1.1.5), encoded by WP_040121655.1.
- 2 Phosphatidylglycerol (ditetradec-7-enoyl, n-C14:1) <-> Cardiolipin (tetratetradec-7-enoyl, n-C14:1) + Glycerol in the periplasm. Cardiolipin synthase (periplasmic, n-C14:1), encoded by WP_038510694.1.
- Cardiolipin (tetratetradec-7-enoyl, n-C14:1) + H2O -> H+ + 1,2-ditetradec-7-enoyl-sn-glycerol 3-phosphate + Phosphatidylglycerol (ditetradec-7-enoyl, n-C14:1) in the periplasm. Cardiolipin hydrolase (periplasm, n-C14:1), no gene assigned.
- H2O + 1,2-ditetradec-7-enoyl-sn-glycerol 3-phosphate -> 1-tetradec-7-enoyl-sn-glycerol 3-phosphate + H+ + Tetradecenoate (n-C14:1) in the periplasm. Phospholipase A2 (phosphatidate, n-C14:1) (periplasm) (EC 3.1.1.4), no gene assigned.
- 1-tetradec-7-enoyl-sn-glycerol 3-phosphate + H2O -> Glycerol 3-phosphate + H+ + Tetradecenoate (n-C14:1) in the periplasm. Lysophospholipase L1 (2-acylglycerophosphotidate, n-C14:1) (periplasm) (EC 3.1.1.5), encoded by WP_040121655.1.
- H2O + Phosphatidylglycerol (ditetradec-7-enoyl, n-C14:1) -> 2-Acyl-sn-glycero-3-phosphoglycerol (n-C14:1) + H+ + Tetradecenoate (n-C14:1) in the periplasm. Phospholipase A1 (phosphatidylglycerol, n-C14:1) (periplasm), no gene assigned.
- 2 Phosphatidylglycerol (dihexadecanoyl, n-C16:0) <-> Cardiolipin (tetrahexadecanoyl, n-C16:0) + Glycerol in the periplasm. Cardiolipin synthase (periplasmic, n-C16:0), encoded by WP_038510694.1.
- Cardiolipin (tetrahexadecanoyl, n-C16:0) + H2O -> H+ + 1,2-dihexadecanoyl-sn-glycerol 3-phosphate + Phosphatidylglycerol (dihexadecanoyl, n-C16:0) in the periplasm. Cardiolipin hydrolase (periplasm, n-C16:0), no gene assigned.
- H2O + 1,2-dihexadecanoyl-sn-glycerol 3-phosphate -> 1-hexadecanoyl-sn-glycerol 3-phosphate + H+ + Hexadecanoate (n-C16:0) in the periplasm. Phospholipase A2 (phosphatidate, n-C16:0) (periplasm) (EC 3.1.1.4), no gene assigned.
- 1-hexadecanoyl-sn-glycerol 3-phosphate + H2O -> Glycerol 3-phosphate + H+ + Hexadecanoate (n-C16:0) in the periplasm. Lysophospholipase L1 (2-acylglycerophosphotidate, n-C16:0) (periplasm) (EC 3.1.1.5), encoded by WP_040121655.1.
- 2 Phosphatidylglycerol (dihexadec-9-enoyl, n-C16:1) <-> Cardiolipin (tetrahexadec-9-enoyl, n-C16:1) + Glycerol in the periplasm. Cardiolipin synthase (periplasmic, n-C16:1), encoded by WP_038510694.1.
- Cardiolipin (tetrahexadec-9-enoyl, n-C16:1) + H2O -> H+ + 1,2-dihexadec-9-enoyl-sn-glycerol 3-phosphate + Phosphatidylglycerol (dihexadec-9-enoyl, n-C16:1) in the periplasm. Cardiolipin hydrolase (periplasm, n-C16:1), no gene assigned.
- H2O + 1,2-dihexadec-9-enoyl-sn-glycerol 3-phosphate -> 1-hexadec-9-enoyl-sn-glycerol 3-phosphate + H+ + Hexadecenoate (n-C16:1) in the periplasm. Phospholipase A2 (phosphatidate, n-C16:1) (periplasm), no gene assigned.
- 1-hexadec-9-enoyl-sn-glycerol 3-phosphate + H2O -> Glycerol 3-phosphate + H+ + Hexadecenoate (n-C16:1) in the periplasm. Lysophospholipase L1 (2-acylglycerophosphotidate, n-C16:1) (periplasm), encoded by WP_040121655.1.
- H2O + Phosphatidylglycerol (dihexadec-9-enoyl, n-C16:1) -> 2-Acyl-sn-glycero-3-phosphoglycerol (n-C16:1) + H+ + Hexadecenoate (n-C16:1) in the periplasm. Phospholipase A1 (phosphatidylglycerol, n-C16:1) (periplasm), no gene assigned.
- 2 Phosphatidylglycerol (dioctadecanoyl, n-C18:0) <-> Cardiolipin (tetraoctadecanoyl, n-C18:0) + Glycerol in the periplasm. Cardiolipin synthase (periplasmic, n-C18:0), encoded by WP_038510694.1.
- Cardiolipin (tetraoctadecanoyl, n-C18:0) + H2O -> H+ + 1,2-dioctadecanoyl-sn-glycerol 3-phosphate + Phosphatidylglycerol (dioctadecanoyl, n-C18:0) in the periplasm. Cardiolipin hydrolase (periplasm, n-C18:0), no gene assigned.
- H2O + 1,2-dioctadecanoyl-sn-glycerol 3-phosphate -> 1-octadecanoyl-sn-glycerol 3-phosphate + H+ + Octadecanoate (n-C18:0) in the periplasm. Phospholipase A2 (phosphatidate, n-C18:0) (periplasm) (EC 3.1.1.4), no gene assigned.
- 1-octadecanoyl-sn-glycerol 3-phosphate + H2O -> Glycerol 3-phosphate + H+ + Octadecanoate (n-C18:0) in the periplasm. Lysophospholipase L1 (2-acylglycerophosphotidate, n-C18:0) (periplasm) (EC 3.1.1.5), encoded by WP_040121655.1.
- 2 Phosphatidylglycerol (dioctadec-11-enoyl, n-C18:1) <-> Cardiolipin (tetraoctadec-11-enoyl, n-C18:1) + Glycerol in the periplasm. Cardiolipin synthase (periplasmic, n-C18:1), encoded by WP_038510694.1.
- Cardiolipin (tetraoctadec-11-enoyl, n-C18:1) + H2O -> H+ + 1,2-dioctadec-11-enoyl-sn-glycerol 3-phosphate + Phosphatidylglycerol (dioctadec-11-enoyl, n-C18:1) in the periplasm. Cardiolipin hydrolase (periplasm, n-C18:1), no gene assigned.
- H2O + 1,2-dioctadec-11-enoyl-sn-glycerol 3-phosphate -> 1-octadec-11-enoyl-sn-glycerol 3-phosphate + H+ + Octadecenoate (n-C18:1) in the periplasm. Phospholipase A2 (phosphatidate, n-C18:1) (periplasm), no gene assigned.
- 1-octadec-11-enoyl-sn-glycerol 3-phosphate + H2O -> Glycerol 3-phosphate + H+ + Octadecenoate (n-C18:1) in the periplasm. Lysophospholipase L1 (2-acylglycerophosphotidate, n-C18:1) (periplasm), encoded by WP_040121655.1.
- Sn-Glycero-3-phospho-1-inositol + H2O -> Glycerol 3-phosphate + H+ + Myo-Inositol in the cytosol. Glycerophosphodiester phosphodiesterase (Glycerophosphoinositol) (EC 3.1.4.44), encoded by WP_038513557.1 or WP_040122278.1.
- Sn-Glycero-3-phospho-1-inositol + H2O -> Glycerol 3-phosphate + H+ + Myo-Inositol in the periplasm. Glycerophosphodiester phosphodiesterase (Glycerophosphoinositol) (EC 3.1.4.44), encoded by WP_038513557.1.
- 2-Acyl-sn-glycero-3-phosphoethanolamine (n-C16:0) + H2O -> Sn-Glycero-3-phosphoethanolamine + H+ + Hexadecanoate (n-C16:0) in the cytosol. Lysophospholipase L2 (2-acylglycerophosphoethanolamine, n-C16:0) (EC 3.1.1.5), encoded by WP_038514477.1.
- Sn-Glycero-3-phosphoethanolamine + H2O -> Ethanolamine + Glycerol 3-phosphate + H+ in the cytosol. Glycerophosphodiester phosphodiesterase (Glycerophosphoethanolamine) (EC 3.1.4.46), encoded by WP_038513557.1 or WP_040122278.1.
- 2-Acyl-sn-glycero-3-phosphoethanolamine (n-C18:0) + H2O -> Sn-Glycero-3-phosphoethanolamine + H+ + Octadecanoate (n-C18:0) in the cytosol. Lysophospholipase L2 (2-acylglycerophosphoethanolamine, n-C18:0) (EC 3.1.1.5), encoded by WP_038514477.1.
- 2-Acyl-sn-glycero-3-phosphoglycerol (n-C12:0) + H2O -> Dodecanoate (n-C12:0) + Glycerophosphoglycerol + H+ in the cytosol. Lysophospholipase L2 (2-acylglycerophosphoglycerol, n-C12:0), encoded by WP_038514477.1.
- Glycerophosphoglycerol + H2O -> Glycerol + Glycerol 3-phosphate + H+ in the cytosol. Glycerophosphodiester phosphodiesterase (Glycerophosphoglycerol) (EC 3.1.4.46), encoded by WP_038513557.1 or WP_040122278.1.
- 2-Acyl-sn-glycero-3-phosphoglycerol (n-C14:1) + H2O -> Glycerophosphoglycerol + H+ + Tetradecenoate (n-C14:1) in the cytosol. Lysophospholipase L2 (2-acylglycerophosphoglycerol, n-C14:1), encoded by WP_038514477.1.
- 2-Acyl-sn-glycero-3-phosphoglycerol (n-C16:1) + H2O -> Glycerophosphoglycerol + H+ + Hexadecenoate (n-C16:1) in the cytosol. Lysophospholipase L2 (2-acylglycerophosphoglycerol, n-C16:1), encoded by WP_038514477.1.
- H2O + Phosphatidylglycerophosphate (didodecanoyl, n-C12:0) -> Phosphatidylglycerol (didodecanoyl, n-C12:0) + Phosphate in the periplasm. Phosphatidylglycerol phosphate phosphatase (periplasm, n-C14:0) (EC 3.1.3.27), encoded by WP_038509928.1 or WP_040122217.1.
- H2O + Phosphatidylglycerophosphate (ditetradecanoyl, n-C14:0) -> Phosphatidylglycerol (ditetradecanoyl, n-C14:0) + Phosphate in the periplasm. Phosphatidylglycerol phosphate phosphatase (periplasm, n-C14:0), encoded by WP_038509928.1 or WP_040122217.1.
- H2O + Phosphatidylglycerophosphate (ditetradec-7-enoyl, n-C14:1) -> Phosphatidylglycerol (ditetradec-7-enoyl, n-C14:1) + Phosphate in the periplasm. Phosphatidylglycerol phosphate phosphatase (periplasm, n-C14:1), encoded by WP_038509928.1 or WP_040122217.1.
- H2O + Phosphatidylglycerophosphate (dihexadecanoyl, n-C16:0) -> Phosphatidylglycerol (dihexadecanoyl, n-C16:0) + Phosphate in the periplasm. Phosphatidylglycerol phosphate phosphatase (periplasm, n-C16:0) (EC 3.1.3.27), encoded by WP_038509928.1 or WP_040122217.1.
- H2O + Phosphatidylglycerophosphate (dihexadec-9-enoyl, n-C16:1) -> Phosphatidylglycerol (dihexadec-9-enoyl, n-C16:1) + Phosphate in the periplasm. Phosphatidylglycerol phosphate phosphatase (periplasm, n-C16:1) (EC 3.1.3.27), encoded by WP_038509928.1 or WP_040122217.1.
- H2O + Phosphatidylglycerophosphate (dioctadecanoyl, n-C18:0) -> Phosphatidylglycerol (dioctadecanoyl, n-C18:0) + Phosphate in the periplasm. Phosphatidylglycerol phosphate phosphatase (periplasm, n-C18:0) (EC 3.1.3.27), encoded by WP_038509928.1 or WP_040122217.1.
- H2O + Phosphatidylglycerophosphate (dioctadec-11-enoyl, n-C18:1) -> Phosphatidylglycerol (dioctadec-11-enoyl, n-C18:1) + Phosphate in the periplasm. Phosphatidylglycerol phosphate phosphatase (periplasm, n-C18:1) (EC 3.1.3.27), encoded by WP_038509928.1 or WP_040122217.1.
- H2O + Phosphatidylethanolamine (didodecanoyl, n-C12:0) -> 1-Acyl-sn-glycero-3-phosphoethanolamine (n-C12:0) + Dodecanoate (n-C12:0) + H+ in the periplasm. Phospholipase A2 (phosphatidylethanolamine, n-C12:0) (periplasm), no gene assigned.
- 1-Acyl-sn-glycero-3-phosphoethanolamine (n-C12:0) + H2O -> Dodecanoate (n-C12:0) + Sn-Glycero-3-phosphoethanolamine + H+ in the periplasm. Lysophospholipase L1 (2-acylglycerophosphoethanolamine, n-C12:0) (periplasm), encoded by WP_040121655.1.
- Sn-Glycero-3-phosphoethanolamine + H2O -> Ethanolamine + Glycerol 3-phosphate + H+ in the periplasm. Glycerophosphodiester phosphodiesterase (Glycerophosphoethanolamine) (EC 3.1.4.46), encoded by WP_038513557.1.
- H2O + Phosphatidylethanolamine (ditetradecanoyl, n-C14:0) -> 1-Acyl-sn-glycero-3-phosphoethanolamine (n-C14:0) + H+ + Tetradecanoate (n-C14:0) in the periplasm. Phospholipase A2 (phosphatidylethanolamine, n-C14:0) (periplasm), no gene assigned.
- 1-Acyl-sn-glycero-3-phosphoethanolamine (n-C14:0) + H2O -> Sn-Glycero-3-phosphoethanolamine + H+ + Tetradecanoate (n-C14:0) in the periplasm. Lysophospholipase L1 (2-acylglycerophosphoethanolamine, n-C14:0) (periplasm), encoded by WP_040121655.1.
- H2O + Phosphatidylethanolamine (ditetradec-7-enoyl, n-C14:1) -> 1-Acyl-sn-glycero-3-phosphoethanolamine (n-C14:1) + H+ + Tetradecenoate (n-C14:1) in the periplasm. Phospholipase A2 (phosphatidylethanolamine, n-C14:1) (periplasm), no gene assigned.
- 1-Acyl-sn-glycero-3-phosphoethanolamine (n-C14:1) + H2O -> Sn-Glycero-3-phosphoethanolamine + H+ + Tetradecenoate (n-C14:1) in the periplasm. Lysophospholipase L1 (2-acylglycerophosphoethanolamine, n-C14:1) (periplasm), encoded by WP_040121655.1.
- H2O + Phosphatidylethanolamine (dihexadecanoyl, n-C16:0) -> 1-Acyl-sn-glycero-3-phosphoethanolamine (n-C16:0) + H+ + Hexadecanoate (n-C16:0) in the periplasm. Phospholipase A2 (phosphatidylethanolamine, n-C16:0) (periplasm), no gene assigned.
- 1-Acyl-sn-glycero-3-phosphoethanolamine (n-C16:0) + H2O -> Sn-Glycero-3-phosphoethanolamine + H+ + Hexadecanoate (n-C16:0) in the periplasm. Lysophospholipase L1 (2-acylglycerophosphoethanolamine, n-C16:0) (periplasm), encoded by WP_040121655.1.
- H2O + Phosphatidylethanolamine (dihexadec-9enoyl, n-C16:1) -> 1-Acyl-sn-glycero-3-phosphoethanolamine (n-C16:1) + H+ + Hexadecenoate (n-C16:1) in the periplasm. Phospholipase A2 (phosphatidylethanolamine, n-C16:1) (periplasm), no gene assigned.
- 1-Acyl-sn-glycero-3-phosphoethanolamine (n-C16:1) + H2O -> Sn-Glycero-3-phosphoethanolamine + H+ + Hexadecenoate (n-C16:1) in the periplasm. Lysophospholipase L1 (2-acylglycerophosphoethanolamine, n-C16:1) (periplasm), encoded by WP_040121655.1.
- H2O + Phosphatidylethanolamine (dioctadecanoyl, n-C18:0) -> 1-Acyl-sn-glycero-3-phosphoethanolamine (n-C18:0) + H+ + Octadecanoate (n-C18:0) in the periplasm. Phospholipase A2 (phosphatidylethanolamine, n-C18:0) (periplasm), no gene assigned.
- 1-Acyl-sn-glycero-3-phosphoethanolamine (n-C18:0) + H2O -> Sn-Glycero-3-phosphoethanolamine + H+ + Octadecanoate (n-C18:0) in the periplasm. Lysophospholipase L1 (2-acylglycerophosphoethanolamine, n-C18:0) (periplasm), encoded by WP_040121655.1.
- H2O + Phosphatidylethanolamine (dioctadec-11-enoyl, n-C18:1) -> 1-Acyl-sn-glycero-3-phosphoethanolamine (n-C18:1) + H+ + Octadecenoate (n-C18:1) in the periplasm. Phospholipase A2 (phosphatidylethanolamine, n-C18:1) (periplasm), no gene assigned.
- 1-Acyl-sn-glycero-3-phosphoethanolamine (n-C18:1) + H2O -> Sn-Glycero-3-phosphoethanolamine + H+ + Octadecenoate (n-C18:1) in the periplasm. Lysophospholipase L1 (2-acylglycerophosphoethanolamine, n-C18:1) (periplasm), encoded by WP_040121655.1.